Organism: Nostoc PCC 7120 FACHB-418, genome GCF_000009705.1 (Cyanobacteriota); 23 of 26 orthologous groups of one pathway present.

- AlaS, Alanyl-tRNA synthetase (COG0013; EC 6.1.1.7): PCC7120DELTA_RS13905 (WP_010996574.1, 880 aa)
- AsnS, Aspartyl/asparaginyl-tRNA synthetase (COG0017; EC 6.1.1.22): PCC7120DELTA_RS20020 (WP_010997802.1, 463 aa)
- ArgS, Arginyl-tRNA synthetase (COG0018; EC 6.1.1.19): PCC7120DELTA_RS20300 (WP_010997860.1, 588 aa), PCC7120DELTA_RS21465 (WP_044522011.1, 291 aa)
- AspS, Aspartyl-tRNA synthetase (COG0173; EC 6.1.1.12): PCC7120DELTA_RS13995 (WP_010996592.1, 595 aa)
- CysS, Cysteinyl-tRNA synthetase (COG0215; EC 6.1.1.16): PCC7120DELTA_RS07315 (WP_010995266.1, 486 aa)
- GatA, Asp-tRNAAsn/Glu-tRNAGln amidotransferase A subunit or related amidase (COG0154; EC 6.3.5.7): PCC7120DELTA_RS00120 (WP_044520221.1, 493 aa), PCC7120DELTA_RS06950 (WP_010995192.1, 464 aa), PCC7120DELTA_RS07125 (WP_010995227.1, 486 aa), PCC7120DELTA_RS08025 (WP_010995407.1, 467 aa)
- GatB, Asp-tRNAAsn/Glu-tRNAGln amidotransferase B subunit (COG0064): PCC7120DELTA_RS08805 (WP_010995568.1, 491 aa)
- GatC, Asp-tRNAAsn/Glu-tRNAGln amidotransferase C subunit (COG0721): PCC7120DELTA_RS17710 (WP_010997343.1, 96 aa)
- GlyS, Glycyl-tRNA synthetase beta subunit (COG0751; EC 6.1.1.14): PCC7120DELTA_RS22285 (WP_010998250.1, 716 aa)
- GlyQ, Glycyl-tRNA synthetase alpha subunit (COG0752; EC 6.1.1.14): PCC7120DELTA_RS11710 (WP_010996147.1, 294 aa)
- HisS, Histidyl-tRNA synthetase (COG0124; EC 6.1.1.21): PCC7120DELTA_RS26655 (WP_010999138.1, 462 aa)
- IleS, Isoleucyl-tRNA synthetase (COG0060; EC 6.1.1.5): PCC7120DELTA_RS07220 (WP_010995247.1, 960 aa)
- LeuS, Leucyl-tRNA synthetase (COG0495; EC 6.1.1.4): PCC7120DELTA_RS18165 (WP_010997434.1, 872 aa)
- LysU, Lysyl-tRNA synthetase (class II) (COG1190; EC 6.1.1.6): PCC7120DELTA_RS22065 (WP_010998211.1, 561 aa)
- MetG, Methionyl-tRNA synthetase (COG0143; EC 6.1.1.10): PCC7120DELTA_RS03140 (WP_010994410.1, 530 aa)
- PheS, Phenylalanyl-tRNA synthetase alpha subunit (COG0016; EC 6.1.1.20): PCC7120DELTA_RS25835 (WP_010998973.1, 330 aa)
- PheT, Phenylalanyl-tRNA synthetase beta subunit (COG0072; EC 6.1.1.20): PCC7120DELTA_RS26380 (WP_010999084.1, 810 aa)
- ProS, Prolyl-tRNA synthetase (COG0442; EC 6.1.1.15): PCC7120DELTA_RS26845 (WP_010999179.1, 604 aa)
- SerS, Seryl-tRNA synthetase (COG0172; EC 6.1.1.11): PCC7120DELTA_RS21590 (WP_010998117.1, 426 aa)
- TrpS, Tryptophanyl-tRNA synthetase (COG0180; EC 6.1.1.2): PCC7120DELTA_RS08185 (WP_010995441.1, 335 aa)
- TyrS, Tyrosyl-tRNA synthetase (COG0162; EC 6.1.1.1): PCC7120DELTA_RS16670 (WP_010997133.1, 398 aa)
- ThrS, Threonyl-tRNA synthetase (COG0441; EC 6.1.1.3): PCC7120DELTA_RS03615 (WP_010994511.1, 615 aa), PCC7120DELTA_RS25240 (WP_010998854.1, 612 aa)
- ValS, Valyl-tRNA synthetase (COG0525; EC 6.1.1.9): PCC7120DELTA_RS08420 (WP_010995490.1, 1014 aa)
Not found in this genome: GRS1 (COG0423), LysS (COG1384), SepRS (COG2024)

Pathway or system: Aminoacyl-tRNA synthetases.
